Arginine and proline metabolism - Dactylosporangium aurantiacum
KEGG pathway daur00330
Organism: Dactylosporangium aurantiacum (Prokaryotes > Bacteria > Actinomycetota > Dactylosporangium)
The steps and any description are KEGG's general ones. This genome's genes are matched to them by orthology.
Class: Metabolism > Amino acid metabolism

Polyamine biosynthesis, arginine => agmatine => putrescine => spermidine (module M00133, complete in this genome)
1. L-Arginine => Agmatine. L-Arginine <=> Agmatine + CO2 (R00566, EC 4.1.1.19). Catalysed by arginine decarboxylase: Daura_23640, Daura_24275.
2. Agmatine => Putrescine. Agmatine + H2O <=> Putrescine + Urea (R01157, EC 3.5.3.11). Catalysed by agmatinase: Daura_05730, speB (Daura_46885).
3. New starting compound: S-Adenosyl-L-methionine => S-Adenosylmethioninamine. S-Adenosyl-L-methionine + H+ <=> S-Adenosylmethioninamine + CO2 (R00178, EC 4.1.1.50). Catalysed by S-adenosylmethionine decarboxylase: speD (Daura_32015).
4. S-Adenosylmethioninamine + Putrescine => Spermidine. S-Adenosylmethioninamine + Putrescine <=> 5'-Methylthioadenosine + Spermidine (R01920, EC 2.5.1.16). Catalysed by spermidine synthase: Daura_35820.

Proline metabolism (module M00972, complete in this genome)
1. L-Ornithine <=> L-Glutamate 5-semialdehyde. L-Ornithine + 2-Oxoglutarate <=> L-Glutamate 5-semialdehyde + L-Glutamate (R00667, EC 2.6.1.13). Catalysed by ornithine--oxo-acid transaminase: rocD (Daura_43890).
2. L-Glutamate 5-semialdehyde <=> (S)-1-Pyrroline-5-carboxylate. L-Glutamate 5-semialdehyde <=> (S)-1-Pyrroline-5-carboxylate + H2O (R03314). Non-enzymatic.
3. (S)-1-Pyrroline-5-carboxylate <=> L-Proline. L-Proline + NAD+ <=> (S)-1-Pyrroline-5-carboxylate + NADH + H+ (R01248, EC 1.5.1.2). Catalysed by pyrroline-5-carboxylate reductase: proC (Daura_42990). Alternatively: L-Proline + NADP+ <=> (S)-1-Pyrroline-5-carboxylate + NADPH + H+ (R01251, EC 1.5.1.2). Catalysed by pyrroline-5-carboxylate reductase: proC.
4. L-Proline => (S)-1-Pyrroline-5-carboxylate. L-Proline + Quinone <=> (S)-1-Pyrroline-5-carboxylate + Hydroquinone (R01253, EC 1.5.5.2). Catalysed by proline dehydrogenase: Daura_03270.

Proline biosynthesis, glutamate => proline (module M00015, complete in this genome)
1. L-Glutamate => L-Glutamyl 5-phosphate. ATP + L-Glutamate <=> ADP + L-Glutamyl 5-phosphate (R00239, EC 2.7.2.11). Catalysed by glutamate 5-kinase: Daura_48315.
2. L-Glutamyl 5-phosphate => L-Glutamate 5-semialdehyde. L-Glutamate 5-semialdehyde + Orthophosphate + NADP+ <=> L-Glutamyl 5-phosphate + NADPH + H+ (R03313, EC 1.2.1.41). Catalysed by glutamate-5-semialdehyde dehydrogenase: Daura_11575.
3. L-Glutamate 5-semialdehyde <=> (S)-1-Pyrroline-5-carboxylate. L-Glutamate 5-semialdehyde <=> (S)-1-Pyrroline-5-carboxylate + H2O (R03314). Non-enzymatic.
4. (S)-1-Pyrroline-5-carboxylate <=> L-Proline. Reaction R01251 (proC), as in step 3 of module M00972.

Polyamine biosynthesis, arginine => ornithine => putrescine (module M00134, complete in this genome)
1. L-Arginine => L-Ornithine. L-Arginine + 2 H2O <=> L-Ornithine + CO2 + 2 Ammonia (R13308, EC 3.5.3.27). Catalysed by arginine dihydrolase: Daura_00615, Daura_24880, Daura_43895.
2. L-Ornithine => Putrescine. L-Ornithine <=> Putrescine + CO2 (R00670, EC 4.1.1.17). Catalysed by ornithine decarboxylase: Daura_26180, Daura_34250.

Further reactions
* N4-Acetylaminobutanal => 4-Acetamidobutanoate. N4-Acetylaminobutanal + NAD+ + H2O <=> 4-Acetamidobutanoate + NADH + H+ (R05050, EC 1.2.1.3). Catalysed by aldehyde dehydrogenase (NAD+): Daura_04455, Daura_41415.
* L-Glutamate 5-semialdehyde => L-Glutamate. L-Glutamate 5-semialdehyde + NADP+ + H2O <=> L-Glutamate + NADPH + H+ (R13148, EC 1.2.1.88). Catalysed by 1-pyrroline-5-carboxylate dehydrogenase: pruA (Daura_46690).
* N(omega)-Hydroxyarginine => Nitric oxide. 2 N(omega)-Hydroxyarginine + Reduced flavodoxin + 2 Oxygen <=> 2 L-Citrulline + 2 Nitric oxide + Oxidized flavodoxin + 2 H2O (R11713, EC 1.14.14.47). Catalysed by nitric-oxide synthase, bacterial: Daura_43885.
* 4-Guanidinobutanamide => 4-Guanidinobutanoate. 4-Guanidinobutanamide + H2O <=> 4-Guanidinobutanoate + Ammonia (R03180, EC 3.5.1.4). Catalysed by amidase: Daura_11300, Daura_11850, Daura_47260.
* L-Arginine => N(omega)-Hydroxyarginine. 2 L-Arginine + 2 Reduced flavodoxin + 2 Oxygen <=> 2 N(omega)-Hydroxyarginine + 2 Oxidized flavodoxin + 2 H2O (R11712, EC 1.14.14.47). Catalysed by nitric-oxide synthase, bacterial: Daura_43885.
* 4-Aminobutyraldehyde => 4-Aminobutanoate. 4-Aminobutyraldehyde + NADP+ + H2O <=> 4-Aminobutanoate + NADPH + H+ (R01986, EC 1.2.1.3). Catalysed by aldehyde dehydrogenase (NAD+): Daura_04455, Daura_41415.
* 4-Aminobutyraldehyde => 4-Aminobutanoate. 4-Aminobutyraldehyde + NAD+ + H2O <=> 4-Aminobutanoate + NADH + H+ (R02549, EC 1.2.1.3). Catalysed by aldehyde dehydrogenase (NAD+): Daura_04455, Daura_41415.
* L-Glutamate 5-semialdehyde => L-Glutamate. L-Glutamate 5-semialdehyde + NAD+ + H2O <=> L-Glutamate + NADH + H+ (R00245, EC 1.2.1.88). Catalysed by 1-pyrroline-5-carboxylate dehydrogenase: pruA.
* (S)-1-Pyrroline-5-carboxylate => L-Glutamate. (S)-1-Pyrroline-5-carboxylate + NAD+ + 2 H2O <=> L-Glutamate + NADH + H+ (R00707, EC 1.2.1.88). Catalysed by 1-pyrroline-5-carboxylate dehydrogenase: pruA.
* L-1-Pyrroline-3-hydroxy-5-carboxylate => Hydroxyproline. Hydroxyproline + NAD+ <=> L-1-Pyrroline-3-hydroxy-5-carboxylate + NADH + H+ (R03291, EC 1.5.1.2). Catalysed by pyrroline-5-carboxylate reductase: proC.
* L-1-Pyrroline-3-hydroxy-5-carboxylate => Hydroxyproline. Hydroxyproline + NADP+ <=> L-1-Pyrroline-3-hydroxy-5-carboxylate + NADPH + H+ (R03293, EC 1.5.1.2). Catalysed by pyrroline-5-carboxylate reductase: proC.
* L-4-Hydroxyglutamate semialdehyde => L-erythro-4-Hydroxyglutamate. L-erythro-4-Hydroxyglutamate + NADH + H+ <=> L-4-Hydroxyglutamate semialdehyde + NAD+ + H2O (R05051, EC 1.2.1.88). Catalysed by 1-pyrroline-5-carboxylate dehydrogenase: pruA.
* L-1-Pyrroline-3-hydroxy-5-carboxylate => L-erythro-4-Hydroxyglutamate. L-1-Pyrroline-3-hydroxy-5-carboxylate + NAD+ + 2 H2O <=> L-erythro-4-Hydroxyglutamate + NADH + H+ (R04444, EC 1.2.1.88). Catalysed by 1-pyrroline-5-carboxylate dehydrogenase: pruA.
* L-1-Pyrroline-3-hydroxy-5-carboxylate => L-erythro-4-Hydroxyglutamate. L-1-Pyrroline-3-hydroxy-5-carboxylate + NADP+ + 2 H2O <=> L-erythro-4-Hydroxyglutamate + NADPH + H+ (R04445, EC 1.2.1.88). Catalysed by 1-pyrroline-5-carboxylate dehydrogenase: pruA.
* L-Proline <=> D-Proline (R01255, EC 5.1.1.4). Catalysed by proline racemase: Daura_24450.
* D-Proline => 1-Pyrroline-2-carboxylate. D-Proline + Oxygen <=> 1-Pyrroline-2-carboxylate + Hydrogen peroxide (R02894, EC 1.4.3.3). Catalysed by D-amino-acid oxidase: Daura_07455, Daura_28770, Daura_28785.
* Peptide => L-Proline. Peptide + H2O <=> L-Proline + Peptide (R00135, EC 3.4.11.5). Catalysed by proline iminopeptidase: pip (Daura_16570).

Modules complete in this genome
* Polyamine biosynthesis, arginine => ornithine => putrescine (M00134)
* Polyamine biosynthesis, arginine => agmatine => putrescine => spermidine (M00133)
* Proline biosynthesis, glutamate => proline (M00015)
* Proline degradation, proline => glutamate (M00970)
* Proline metabolism (M00972)
